Organism: Listeria booriae. Proteins placed by automatic annotation (unreviewed entries).

Sub-pathway: L-glutamate 5-semialdehyde from L-glutamate
Step 1 of 2: glutamate 5-kinase (EC 2.7.2.11). Genes: proB (EP57_07600, A0A099WB39)
  L-glutamate + ATP = L-glutamyl 5-phosphate + ADP [RHEA:14877]
Step 2 of 2: glutamate-5-semialdehyde dehydrogenase (EC 1.2.1.41). Genes: proA (EP57_07605, A0A099W7I8)
  L-glutamate 5-semialdehyde + phosphate + NADP(+) = L-glutamyl 5-phosphate + NADPH + H(+) [RHEA:19541]

Pathway: L-proline biosynthesis (amino-acid biosynthesis) in Listeria booriae.
